Organism: Cohnella fermenti. Proteins placed by automatic annotation (unreviewed entries).

Other members. Genes: E6C55_27995 (A0A4S4BJA4)

Pathway: L-ascorbate biosynthesis (cofactor biosynthesis) in Cohnella fermenti.
